# Protein modification > lipidation > glycophosphatidylinositol (GPI) anchor addition > GPI pre-assembly > mannosyltransferase-I complex

Organism: Brachypodium distachyon
Source: MapMan bin assignment (PLAZA 5.0)

Protein modification > lipidation > glycophosphatidylinositol (GPI) anchor addition > GPI pre-assembly > mannosyltransferase-I complex > alpha-1,4-mannosyltransferase component PIG-M (1):
LOC100822384

Protein modification > lipidation > glycophosphatidylinositol (GPI) anchor addition > GPI pre-assembly > mannosyltransferase-I complex > stabilizing component PIG-X (1):
LOC100836598

Identifier: 18.3.4.1.3
Parent bin: Protein modification > lipidation > glycophosphatidylinositol (GPI) anchor addition > GPI pre-assembly
Child terms with annotated genes: Protein modification > lipidation > glycophosphatidylinositol (GPI) anchor addition > GPI pre-assembly > mannosyltransferase-I complex > alpha-1,4-mannosyltransferase component PIG-M (1); Protein modification > lipidation > glycophosphatidylinositol (GPI) anchor addition > GPI pre-assembly > mannosyltransferase-I complex > stabilizing component PIG-X (1)
